AGORA2 Merdibacter massiliensis Marseille P3254: genome-scale metabolic model of Merdibacter massiliensis Marseille P3254 (version 2.01)
AGORA2 reconstructs the metabolism of human-associated microbes: drafts from KBase/ModelSEED refined with the DEMETER pipeline (Heinken et al. 2023, PMID 36658342).

The model has 937 reactions, 893 metabolites and 547 genes. Metabolites by compartment: cytoplasm 794, extracellular 99.
Reactions are grouped by the subsystem they have in other AGORA2 strains.

Subsystems (reactions, genes):
- Glycerophospholipid metabolism: 141, 16
- Exchange/demand reaction: 110, 115
- Transport, extracellular: 105, 86
- Fatty acid synthesis: 97, 10
- Cell wall biosynthesis: 56, 23
- Nucleotide interconversion: 44, 33
- Glycolysis/gluconeogenesis: 25, 31
- Valine, leucine, and isoleucine metabolism: 23, 12
- Peptide metabolism: 18, 3
- Pentose phosphate pathway: 17, 23
- Methionine and cysteine metabolism: 14, 11
- Terpenoid backbone biosynthesis: 14, 8
- Pyruvate metabolism: 13, 18
- Starch and sucrose metabolism: 13, 10
- Ubiquinone and other terpenoid-quinone biosynthesis: 12, 0
- Pyrimidine synthesis: 12, 16
- Arginine and proline metabolism: 11, 14
- Purine synthesis: 11, 10
- Pyrimidine catabolism: 11, 5
- NAD metabolism: 11, 10
- Aminosugar metabolism: 10, 12
- Glycine, serine, alanine, and threonine metabolism: 10, 14
- Histidine metabolism: 10, 11
- Purine catabolism: 9, 10
- Phenylalanine metabolism: 9, 9
- Folate metabolism: 9, 4
- Fatty acid oxidation: 8, 5
- Citric acid cycle: 8, 6
- CoA synthesis: 8, 5
- Alanine and aspartate metabolism: 8, 12
- Vitamin B6 metabolism: 7, 4
- Fructose and mannose metabolism: 7, 4
- Galactose metabolism: 7, 4
- Vitamin B12 metabolism: 6, 0
- Lysine metabolism: 5, 6
- Glutamate metabolism: 5, 9
- Propanoate metabolism: 4, 4
- Butanoate metabolism: 4, 3
- Urea cycle: 4, 3
- Nucleotide salvage pathway: 4, 4
- Cholesterol metabolism: 4, 3
- Vitamin B2 metabolism: 4, 3
- Pentose and glucuronate interconversions: 3, 3
- Tyrosine metabolism: 3, 6
- Glyoxylate and dicarboxylate metabolism: 3, 3
- Glutathione metabolism: 2, 3
- Respiration: 2, 6
- Sulfur metabolism: 2, 2
- Thiamine metabolism: 2, 2
- Tryptophan metabolism: 1, 2
- Biotin metabolism: 1, 2
- Benzoate degradation: 1, 2
- Heme synthesis: 1, 1
- tRNA Charging: 1, 1
- Miscellaneous: 1, 0
- Oxidative phosphorylation: 1, 1
- Plant polysaccharide degradation: 1, 1
- Naphthalene degradation: 1, 1
- ROS detoxification: 1, 1
- Unassigned: 1, 2
- Reactions with no subsystem: 1, 0